Steroid degradation in Pseudomonas ceruminis
Subsystem of 2740516.4 (emmamglass/ProbioticsAndWomensHealth), a genome-scale metabolic model of Pseudomonas ceruminis. It holds 4 reactions and 11 genes.
The model file names no subsystems; reactions are grouped by the subsystem or pathway that their identifiers have in BiGG, VMH, KEGG or MetaCyc, so a group may be only a fragment of its pathway.
Identifiers like nod:FOH10_22675 are KEGG genes, often of other species, which seem to stand in for this genome's matching genes.

reaction | equation | compartment | EC | gene rule | PMID
rxn16660_c: 3-Hydroxy-9,10-Secoandrosta-1,3,5(10)-Triene-9,17-Dione,Fmnh2:Oxygen Oxidoreductase | 3-HSA + FMNH2 + O2 -> 3,4-Dihydroxy-9,10-secoandrosta-1,3,5(10)-triene-9,17-dione + H2O + FMN | cytosol | 1.14.14.12 | nod:FOH10_22675 or nao:Y958_27290 or pses:PSCI_4782 or pfl:PFL_3512 or nfa:NFA_33590 or mhas:MHAS_03776 or ppw:PputW619_2261 | -
rxn16701_c: Androsta-1,4-Diene-3,17-Dione,Nadh:Oxygen Oxidoreductase (9Alpha-Hydroxylating) | 1,4-Androstadiene-3,17-dione + NADH + O2 + H+ -> 9alpha-Hydroxyandrosta-1,4-diene-3,17-dione + H2O + NAD | cytosol | 1.14.13.142 | msp:Mspyr1_18940 or samy:DB32_002248 | -
rxn16721_c: 4,5:9,10-Diseco-3-Hydroxy-5,9,17-Trioxoandrosta-1(10),2-Diene-4-Oate Hydrolase ( (2Z,4Z)-2-Hydroxyhexa-2,4-Dienoate-Forming) | 3-Hydroxy-5,9,17-trioxo-4,5:9,10-disecoandrosta-1(10),2-dien-4-oate + H2O -> 3-[(3aS,4S,7aS)-7a-methyl-1,5-dioxo-octahydro-1H-inden-4-yl]propanoate + (2Z,4Z)-2-hydroxyhexa-2,4-dienoate + H+ | cytosol | 3.7.1.17 | psil:PMA3_11770 | -
rxn16758_c: Cholesterol:Nad+ 3-Oxidoreductase | Cholesterol + NAD <-> Cholestenone + NADH + H+ | cytosol | 1.1.1.145, 5.3.3.1 | kbs:EPA93_33540 | -